phytate degradation I

Organism: Zea mays CML333
Source: MaizeGDB_E2P2_CML333 E2P2 pathway table (computationally predicted pathway/genome database)

Identifier: PWY-4702
Pathway class: Phytate Degradation
Evidence in the reference record: experimental
References: PMID 10879469, 12405789

Summary (from the reference record of this pathway):
General Information: Phytate (phytic acid) is the most abundant myo-inositol phosphate (hexakisphosphate) in plant cells. Phytate serves as a storage form of myo-inositol, phosphate and mineral nutrients for utilization during seed germination and seedling growth. It is deposited within single-membrane storage organelles referred to as protein bodies and is usually present as mixed complexes with minerals (K+, Mg2+, Ca2+, Fe2+, Zn2+) known as phytin [PMID 11590064, 8744268]. Up to 80% of the total seed phosphorus is stored in phytin [PMID 15700415]. Although phytate is found in large quantities in seeds, it is also present in other plant tissues and organs such as pollen, roots, tuber and turions (for review see [PMID 14568069]). The potential of phytate to form very stable complexes with mineral and proteins confers upon this molecule its notorious antinutritional properties. Humans and monogastric animals lack the hydrolytic phytases in their digestive tract. Therefore, the high concentrations of phytate in food grains and its ability to chelate mineral cations compromise mineral absorption. Undigested phytate in animal waste also contributes to eutrophication and environmental phosphorus pollution [PMID 11590064, 11906835]. The degradation of phytate is achieved by a group of enzymes called phytases which have been mostly studied in microorganisms and plants. Phytases belong to a special class of phosphomonoesterases and are capable of initiating the stepwise release of phosphate from phytate. Phytases are used to reduce the level of phosphate pollution in areas of intensive animal production. Addition of adequate amounts of microbial phytases in animal feed improves the utilization of phosphate from phytate, allowing for a reduction in inorganic phosphate supplementation in the diets for simple-stomached animals. As a result, the fecal phosphate excretion of these animals may be reduced by up to 50%. Finally, phytases can improve the nutritional value of plant-based foods (especially grains) by increasing the availability of the minerals chelated in phytin. This Pathway in Plants: The degradation of phytate into myo-inositol phosphate intermediates and, finally, myo-inositol, is performed by phytases which catalyze the removal of all the phosphate residues of the phytate molecule in a sequential order. Each myo-inositol intermediate is released from the enzyme and may become a substrate for further hydrolysis [PMID 12405789]. To date two main types of phytases have been described: 3-phytases (myo-inositol hexakisphosphate 3-phosphorylase, EC 3.1.3.8) and 4-phytases (myo-inositol hexakisphosphate 6-phosphorylase, EC 3.1.3.26), which lead to the production of Ins(1,2,4,5,6)P5 and Ins(1,2,3,5,6)P5, respectively, from phytate. The main phytate degradation route elucidated in legumes, cereals, Saccharomyces cerevisiae and Pseudomonas, then, goes from the conversion of either of these two compounds to Ins(1,2,5,6)P4, Ins(1,2,6)P3 and Ins(1,2)P2 [PMID 12405789]. A minor route proceeds through the dephosphorylation of Ins(1,2,3,5,6)P5 to Ins(1,2,3,6)P4. This minor branch results from lesser activities from the same enzymes involved in the catalysis of the reaction of the main branch, rather than that of the activity of a different set of enzymes [PMID 12405789, 10879469]. Note on Inositol Phosphates: Inositol phosphates containing the (1,2,3)-trisphosphate cluster are iron-binding antioxidants [PMID 9034232], and Ins(1,2,3,6)P4 has a structure that is moderately effective in opening calcium channels [PMID 9160166, 8141257]. In addition, Ins(1,2,6)P3 has anti-inflammatory and antisecretory properties.

Reaction steps:
1. phytate + H2O => D-myo-inositol (1,2,3,5,6) pentakisphosphate + phosphate (EC 3.1.3.26; RXN-7241)
   no enzyme is linked to this step in the database
2. D-myo-inositol (1,2,3,5,6) pentakisphosphate + H2O => D-myo-inositol (1,2,3,6) tetrakisphosphate + phosphate (RXN-7247)
   no enzyme is linked to this step in the database
3. D-myo-inositol (1,2,3,6) tetrakisphosphate + H2O => D-myo-inositol (1,2,3) trisphosphate + phosphate (RXN-7248)
   no enzyme is linked to this step in the database
4. D-myo-inositol (1,2,3) trisphosphate + H2O => D-myo-inositol (1,2) bisphosphate + phosphate (EC 3.1.3.62; RXN-7250)
   enzyme: multiple inositol-polyphosphate phosphatase, encoded by Zm00026ab062480
5. D-myo-inositol (1,2,3,6) tetrakisphosphate + H2O => D-myo-inositol (1,2,6) trisphosphate + phosphate (RXN-7249)
   no enzyme is linked to this step in the database
   follows step 2
6. phytate + H2O => D-myo-inositol (1,2,4,5,6)-pentakisphosphate + phosphate (EC 3.1.3.8; RXN0-1001)
   enzyme: 3-phytase, encoded by Zm00026ab064540, Zm00026ab178100
7. D-myo-inositol (1,2,4,5,6)-pentakisphosphate + H2O => D-myo-inositol (1,2,5,6) tetrakisphosphate + phosphate (RXN-7243)
   no enzyme is linked to this step in the database
8. D-myo-inositol (1,2,3,5,6) pentakisphosphate + H2O => D-myo-inositol (1,2,5,6) tetrakisphosphate + phosphate (RXN-7242)
   no enzyme is linked to this step in the database
   follows step 1
9. D-myo-inositol (1,2,5,6) tetrakisphosphate + H2O => D-myo-inositol (1,2,6) trisphosphate + phosphate (RXN-7244)
   no enzyme is linked to this step in the database
   follows step 7
10. D-myo-inositol (1,2,6) trisphosphate + H2O => D-myo-inositol (1,2) bisphosphate + phosphate (RXN-7245)
   no enzyme is linked to this step in the database
   follows step 5
11. D-myo-inositol (1,2) bisphosphate + H2O => 1D-myo-inositol 1-monophosphate + phosphate (EC 3.1.3; RXN-7251)
   no enzyme is linked to this step in the database
   follows step 4
12. H2O + 1D-myo-inositol 1-monophosphate => myo-inositol + phosphate (EC 3.1.3.25; RXN0-5408)
   no enzyme is linked to this step in the database
13. D-myo-inositol (1,2) bisphosphate + H2O => 1D-myo-inositol 2-monophosphate + phosphate (EC 3.1.3.62; RXN-7246)
   no enzyme is linked to this step in the database
   follows step 4, 10
14. 1D-myo-inositol 2-monophosphate + H2O => myo-inositol + phosphate (EC 3.1.3.25; RXN-7253)
   enzyme: inositol-phosphate phosphatase, encoded by Zm00026ab049520, Zm00026ab209720, Zm00026ab301320, Zm00026ab336800

Genes (7): Zm00026ab062480, Zm00026ab064540, Zm00026ab178100, Zm00026ab049520, Zm00026ab209720, Zm00026ab301320, Zm00026ab336800
